One subsystem of 16bestgem Desmarestia herbacea MALE, a genome-scale metabolic model of Desmarestia herbacea: 8 reactions and 25 genes.

reaction | equation | compartment | EC | gene rule | PMID
5-Formyltetrahydrofolate cyclo-ligase (ADP-forming) | a (6S)-5-formyltetrahydrofolate + ATP -> a 5,10-methenyltetrahydrofolate + ADP + phosphate | cytosol | - | (D_herbacea_M_contig6_13262_1) or (D_herbacea_M_contig99_16262_1) | -
5,10-Methenyltetrahydrofolate 5-hydrolase(decyclizing) | a 5,10-methenyltetrahydrofolate + H2O <-> an N10-formyltetrahydrofolate + H+ | cytosol | - | (D_herbacea_M_contig17_3789_1) or (D_herbacea_M_contig10_281_1) or (D_herbacea_M_contig704_14300_1) or (D_herbacea_M_contig52_12200_1) | -
5,10-methylenetetrahydrofolate:NADP+ oxidoreductase | a 5,10-methylenetetrahydrofolate + NADP+ <-> a 5,10-methenyltetrahydrofolate + NADPH | cytosol | - | (D_herbacea_M_contig17_3789_1) or (D_herbacea_M_contig10_281_1) or (D_herbacea_M_contig52_12200_1) or (D_herbacea_M_contig586_13053_1) or (D_herbacea_M_contig704_14300_1) | -
5-Methyltetrahydrofolate:L-homocysteine S-methyltransferase | a 5-methyltetrahydrofolate + L-homocysteine -> L-methionine + a tetrahydrofolate | cytosol | - | (D_herbacea_M_contig36_9339_1) or (D_herbacea_M_contig66_13816_1) | -
glycine synthase | glycine + a tetrahydrofolate + NAD+ <-> a 5,10-methylenetetrahydrofolate + ammonium + CO2 + NADH | cytosol | - | (D_herbacea_M_contig1_103_1) or (D_herbacea_M_contig31_8394_1) or (D_herbacea_M_contig1_104_1) or (D_herbacea_M_contig130_2000_1) | -
5,10-Methylenetetrahydrofolate:glycine hydroxymethyltransferase | L-serine + a tetrahydrofolate <-> glycine + a 5,10-methylenetetrahydrofolate + H2O | cytosol | - | (D_herbacea_M_contig79_14890_1) or (D_herbacea_M_contig61_13447_1) or (D_herbacea_M_contig42_10605_1) | -
5,10-Methylenetetrahydrofolate:dUMP C-methyltransferase | a 5,10-methylenetetrahydrofolate + dUMP -> dTMP + a 7,8-dihydrofolate | cytosol | - | (D_herbacea_M_contig120_1519_1) or (D_herbacea_M_contig50_11978_1) or (D_herbacea_M_contig99_16261_1) or (D_herbacea_M_contig282_7683_1) or (D_herbacea_M_contig107_711_1) or (D_herbacea_M_contig24_6430_1) | -
5,6,7,8-Tetrahydrofolate:NADP+ oxidoreductase | a 7,8-dihydrofolate + NADPH + H+ -> a tetrahydrofolate + NADP+ | cytosol | - | (D_herbacea_M_contig24_6504_1) or (D_herbacea_M_contig99_16261_1) or (D_herbacea_M_contig282_7683_1) or (D_herbacea_M_contig63_13598_1) or (D_herbacea_M_contig130_2022_1) | -

Subsystem: N10-formyl-tetrahydrofolate biosynthesis